MapMan bin: External stimuli response > symbiont > solute transport > ABC-G-type lipid transporter (STR)
Species: Solanum lycopersicum
Database: MapMan bin assignment (MapMan store resource 539)
Identifier: 26.10.4.2
Parent bin: External stimuli response > symbiont > solute transport

Genes assigned to this bin (2):
- ABCG24 (ABC transporter G family member 24)
- Solyc01g097430
